Nucleotide excision repair - Paramacrobiotus metropolitanus
KEGG pathway pmeo03420
Organism: Paramacrobiotus metropolitanus (Eukaryotes > Animals > other Ecdysozoa > Tardigrades)
Projected from a reference pathway through KEGG orthologs, so not all of it need apply to this organism.
Only part of this genome's gene assignments is listed here.
Class: Genetic Information Processing > Replication and repair

Genes:
129593432: cyclin-dependent kinase 7-like [K02202; EC 2.7.11.22, 2.7.11.23]
129596041: cell division control protein 2 homolog 3-like [K02202; EC 2.7.11.22, 2.7.11.23]
129583192: DNA polymerase epsilon subunit 2 [K02325; EC 2.7.7.7]
129583896: DNA polymerase delta catalytic subunit-like [K02327; EC 2.7.7.7]
129601985: DNA polymerase delta subunit 2-like isoform X1 [K02328]
129586423: DNA-directed RNA polymerase II subunit RPB1 [K03006; EC 2.7.7.6]
129583338: DNA-directed RNA polymerase II subunit RPB11 [K03008]
129591572: DNA-directed RNA polymerase II subunit RPB2-like [K03010; EC 2.7.7.6]
129586172: DNA-directed RNA polymerase II subunit RPB3 [K03011]
129591651: DNA-directed RNA polymerase II subunit RPB4 [K03012]
129597627: DNA-directed RNA polymerases I, II, and III subunit RPABC1 [K03013]
129602866: DNA-directed RNA polymerases I, II, and III subunit RPABC2 [K03014]
129581520: DNA-directed RNA polymerase II subunit RPB7 [K03015]
129588036: DNA-directed RNA polymerases I, II, and III subunit RPABC3 [K03016]
129587711: transcription initiation factor TFIIH subunit 1 [K03141]
129599919: transcription initiation factor TFIIH subunit 2 [K03142]
129597629: transcription initiation factor TFIIH subunit 4 [K03144]
129583735: E3 ubiquitin-protein ligase RBX1 [K03868; EC 2.3.2.32]
129597098: cyclin H [K06634]
129593121: DNA excision repair protein ERCC-8 [K10570]
129594146: cullin 4 [K10609]
129595918: replication protein A 32 kDa subunit-A-like [K10739]
129585685: DNA ligase 1 [K10747; EC 6.5.1.1, 6.5.1.6, 6.5.1.7]
129588043: replication factor C subunit 1 [K10754]
129591365: replication factor C subunit 4-like [K10755]
129588051: xeroderma pigmentosum group C-complementing protein [K10838]
129583799: UV excision repair protein RAD23 homolog B-like [K10839]
129593559: UV excision repair protein RAD23 homolog B-like [K10839]
129590896: DNA excision repair protein ERCC-6 [K10841]
129583590: CDK-activating kinase assembly factor MAT1 [K10842]
129580591: DNA excision repair protein ERCC-3 [K10843; EC 5.6.2.4]
129588021: DNA excision repair protein ERCC-2 [K10844; EC 5.6.2.3]
129585692: TFIIH basal transcription factor complex TTD-A subunit [K10845]
129582751: DNA-repair protein complementing XP-A cells [K10847]
129581654: DNA excision repair protein ERCC-4 [K10848; EC 3.1.-.-]
129602645: DNA excision repair protein ERCC-1 [K10849]
129587530: UV-stimulated scaffold protein A [K23720]
